EMBL GEMs Xanthomonas citri pv vignicola CFBP7111: 4 hydroxyphenylacetate catabolism
Organism: Xanthomonas citri pv vignicola CFBP7111
4 reactions and 2 genes.
The model file names no subsystems; reactions are grouped by the subsystem or pathway that their identifiers have in BiGG, VMH, KEGG or MetaCyc, so a group may be only a fragment of its pathway.

- O2 + 3-4-Dihydroxyphenylacetate -> H+ + 2-Hydroxy-5-carboxymethylmuconate-Semialdehyde in the cytosol. 3 4 dihydroxyphenylacetate 2 3 dioxygenase (EC 1.13.11.15), no gene assigned.
- H2O + Nicotinamide adenine dinucleotide + 2-Hydroxy-5-carboxymethylmuconate-Semialdehyde -> 2 H+ + Nicotinamide adenine dinucleotide - reduced + 5-Carboxymethyl-2-hydroxymuconate in the cytosol. 4 carboxy 2 hydroxymuconate 6 semialdehyde dehydrogenase (EC 1.2.1.60), no gene assigned.
- 5-Carboxymethyl-2-hydroxymuconate -> 5-Carboxy-2-oxohept-3-enedioate in the cytosol. 5 carboxymethyl 2 hydroxymuconate delta isomerase (EC 5.3.3.10), no gene assigned.
- H+ + 5-Carboxy-2-oxohept-3-enedioate -> CO2 + 2-Hydroxyhepta-2-4-dienedioate in the cytosol. 5 carboxy 2 oxohept 3 enedioate decarboxylation, encoded by WP_007964570.1 or WP_089111368.1.